Chorismate biosynthesis in Streptomyces griseoruber

Class: Metabolic intermediate biosynthesis. Proteins placed by automatic annotation (unreviewed entries).

Sub-pathway: chorismate from D-erythrose 4-phosphate and phosphoenolpyruvate
Step 1 of 7: 3-deoxy-7-phosphoheptulonate synthase (EC 2.5.1.54). Genes: AQJ64_18400 (A0A101SZ66), AQJ64_06360 (A0A101T6U1)
  D-erythrose 4-phosphate + phosphoenolpyruvate + H2O = 7-phospho-2-dehydro-3-deoxy-D-arabino-heptonate + phosphate [RHEA:14717]
Step 2 of 7: 3-dehydroquinate synthase (EC 4.2.3.4). Genes: aroB (AQJ64_35955, A0A101SMS5)
  7-phospho-2-dehydro-3-deoxy-D-arabino-heptonate = 3-dehydroquinate + phosphate [RHEA:21968]
Step 3 of 7: 3-dehydroquinate dehydratase (EC 4.2.1.10). Genes: aroQ (AQJ64_05425, A0A101T6R4)
  3-dehydroquinate = 3-dehydroshikimate + H2O [RHEA:21096]
Step 4 of 7: shikimate dehydrogenase (NADP(+)) (EC 1.1.1.25). Genes: aroE (AQJ64_03390, A0A101T9U2)
  shikimate + NADP(+) = 3-dehydroshikimate + NADPH + H(+) [RHEA:17737]
Step 5 of 7: shikimate kinase (EC 2.7.1.71). Genes: aroK (AQJ64_35950, A0A101SNB7)
  shikimate + ATP = 3-phosphoshikimate + ADP + H(+) [RHEA:13121]
Step 6 of 7: 3-phosphoshikimate 1-carboxyvinyltransferase (EC 2.5.1.19). Genes: aroA (AQJ64_19950, A0A101SY89), aroA (AQJ64_12890, A0A101T3L5)
  3-phosphoshikimate + phosphoenolpyruvate = 5-O-(1-carboxyvinyl)-3-phosphoshikimate + phosphate [RHEA:21256]
Step 7 of 7: chorismate synthase (EC 4.2.3.5). Genes: aroC (AQJ64_35945, A0A101SN24)
  5-O-(1-carboxyvinyl)-3-phosphoshikimate = chorismate + phosphate [RHEA:21020]
